Organism: Maribellus comscasis WC007, genome GCF_009762775.1 (Bacteroidota); 20 of 26 orthologous groups of one pathway present.

- AlaS, Alanyl-tRNA synthetase (COG0013; EC 6.1.1.7): GM418_RS05620 (WP_158864001.1, 872 aa)
- AsnS, Aspartyl/asparaginyl-tRNA synthetase (COG0017; EC 6.1.1.22): GM418_RS08905 (WP_158865233.1, 478 aa)
- ArgS, Arginyl-tRNA synthetase (COG0018; EC 6.1.1.19): GM418_RS03535 (WP_158863210.1, 596 aa)
- AspS, Aspartyl-tRNA synthetase (COG0173; EC 6.1.1.12): GM418_RS06985 (WP_246222822.1, 608 aa)
- CysS, Cysteinyl-tRNA synthetase (COG0215; EC 6.1.1.16): GM418_RS07915 (WP_158864864.1, 491 aa)
- GatA, Asp-tRNAAsn/Glu-tRNAGln amidotransferase A subunit or related amidase (COG0154; EC 6.3.5.7): GM418_RS12675 (WP_158866755.1, 533 aa)
- GRS1, Glycyl-tRNA synthetase (COG0423; EC 6.1.1.14): GM418_RS12525 (WP_158866674.1, 511 aa)
- HisS, Histidyl-tRNA synthetase (COG0124; EC 6.1.1.21): GM418_RS17920 (WP_158868619.1, 453 aa)
- IleS, Isoleucyl-tRNA synthetase (COG0060; EC 6.1.1.5): GM418_RS07930 (WP_158864870.1, 1286 aa)
- LeuS, Leucyl-tRNA synthetase (COG0495; EC 6.1.1.4): GM418_RS16385 (WP_158868230.1, 883 aa)
- LysU, Lysyl-tRNA synthetase (class II) (COG1190; EC 6.1.1.6): GM418_RS16050 (WP_158868097.1, 569 aa)
- MetG, Methionyl-tRNA synthetase (COG0143; EC 6.1.1.10): GM418_RS13160 (WP_158867001.1, 677 aa)
- PheS, Phenylalanyl-tRNA synthetase alpha subunit (COG0016; EC 6.1.1.20): GM418_RS08680 (WP_158865146.1, 339 aa)
- PheT, Phenylalanyl-tRNA synthetase beta subunit (COG0072; EC 6.1.1.20): GM418_RS18505 (WP_158868730.1, 816 aa)
- ProS, Prolyl-tRNA synthetase (COG0442; EC 6.1.1.15): GM418_RS24195 (WP_158869770.1, 491 aa)
- SerS, Seryl-tRNA synthetase (COG0172; EC 6.1.1.11): GM418_RS14905 (WP_158867666.1, 424 aa)
- TrpS, Tryptophanyl-tRNA synthetase (COG0180; EC 6.1.1.2): GM418_RS11655 (WP_158866227.1, 333 aa)
- TyrS, Tyrosyl-tRNA synthetase (COG0162; EC 6.1.1.1): GM418_RS09870 (WP_158865591.1, 430 aa)
- ThrS, Threonyl-tRNA synthetase (COG0441; EC 6.1.1.3): GM418_RS25685 (WP_158870285.1, 649 aa)
- ValS, Valyl-tRNA synthetase (COG0525; EC 6.1.1.9): GM418_RS14790 (WP_158867626.1, 875 aa)
Not found in this genome: GatB (COG0064), GatC (COG0721), GlyS (COG0751), GlyQ (COG0752), LysS (COG1384), SepRS (COG2024)

Pathway or system: Aminoacyl-tRNA synthetases.
